# Sphingolipid signaling pathway - Ornithorhynchus anatinus (platypus)
KEGG pathway oaa04071
Organism: Ornithorhynchus anatinus (platypus) (Eukaryotes > Animals > Mammals > Monotremata)
Genes are placed on KEGG's reference pathway by orthology. The organism may not use every step.
Class: Environmental Information Processing > Signal transduction

Sphingomyelin (SM) and its metabolic products are now known to have second messenger functions in a variety of cellular signaling pathways. Particularly, the sphingolipid metabolites, ceramide (Cer) and sphingosine-1-phosphate (S1P), have emerged as a new class of potent bioactive molecules. Ceramide can be generated de novo or by hydrolysis of membrane sphingomyelin by sphingomyelinase (SMase). Ceramide is subsequently metabolized by ceramidase to generate sphingosine (Sph) which in turn produces S1P through phosphorylation by sphingosine kinases 1 and 2 (SphK1, 2). Both ceramide and S1P regulate cellular responses to stress, with generally opposing effects. S1P functions as a growth and survival factor, acting as a ligand for a family of G protein-coupled receptors, whereas ceramide activates intrinsic and extrinsic apoptotic pathways through receptor-independent mechanisms.

## Interactions and regulation (reference wiring, genes placed by orthology)
* TNF activates TNFRSF1A.
* TNFRSF1A activates NSMAF and TRADD.
* TRADD activates TRAF2/100681066 [TRAF2].
* TRAF2/100681066 [TRAF2] indirectly activates SPHK1/SPHK2.
* NSMAF activates SMPD2.
* Peroxynitrite indirectly activates SMPD1/100091167 [SMPD1].
* Adenosine activates ADORA1 group (ADORA1, ADORA3, BDKRB2, 100681636 [ADORA1]).
* ADORA1 group activates GNAI1/GNAI2/GNAI3.
* GNAI1/GNAI2/GNAI3 activates PLCB1 group (PLCB1, PLCB3, PLCB4, PLCB2).
* PLCB1 group indirectly activates PRKCE.
* PRKCE activates SPHK1/SPHK2.
* FCER1G binds FYN.
* FYN activates GAB2.
* GAB2 activates PIK3CA group (PIK3CA, PIK3CD, PIK3CG, PIK3CB, PIK3R2, PIK3R3, PIK3R5, PIK3R1, 100084726 [PIK3R1_2_3]).
* PIK3CA group activates Phosphatidylinositol-3,4,5-trisphosphate.
* Phosphatidylinositol-3,4,5-trisphosphate activates PLD1/PLD2.
* PLD1/PLD2 activates SPHK1/SPHK2.
* N-Acylsphingosine activates CTSD, MAP3K5, PRKCZ and PPP2CA group (PPP2CA, PPP2CB, PPP2R1A, PPP2R1B, PPP2R2D, PPP2R2A, PPP2R2B, PPP2R2C, PPP2R3C, PPP2R3A, PPP2R3B, PPP2R5D, PPP2R5A, PPP2R5E, PPP2R5C, PPP2R5B, 100074212 [PPP2R3]).
* MAP3K5 activates MAPK9/MAPK8/MAPK10 and MAPK13 group (MAPK13, MAPK11, MAPK14, MAPK12).
* MAPK13 group indirectly activates BAX.
* MAPK13 group inhibits AKT1/AKT3/AKT2.
* AKT1/AKT3/AKT2 activates BCL2.
* BCL2 binds TP53.
* MAPK9/MAPK8/MAPK10 indirectly activates BAX.
* CTSD indirectly activates BID.
* BID activates BAX.
* PRKCZ inhibits AKT1/AKT3/AKT2.
* PPP2CA group inhibits AKT1/AKT3/AKT2 and BCL2 by dephosphorylation.
* KNG1 activates ADORA1 group.
* MAPK1/MAPK3 activates SPHK1/SPHK2.
* Sphingosine 1-phosphate activates S1PR1, S1PR2, S1PR4 and S1PR5.
* S1PR2 activates GNAI1/GNAI2/GNAI3, 100080691 [GNAQ]/100080718 [GNAQ] and GNA12/GNA13/100078905 [GNA13].
* GNAI1/GNAI2/GNAI3 activates HRAS/KRAS/NRAS and PIK3CA group.
* HRAS/KRAS/NRAS activates RAF1.
* RAF1 activates MAP2K1/MAP2K2 by phosphorylation.
* MAP2K1/MAP2K2 activates MAPK1/MAPK3 by phosphorylation.
* PIK3CA group activates RAC1/RAC2/RAC3.
* Phosphatidylinositol-3,4,5-trisphosphate activates PDPK1.
* PDPK1 activates AKT1/AKT3/AKT2.
* AKT1/AKT3/AKT2 activates NOS3 by phosphorylation.
* NOS3 activates Nitric oxide.
* PLCB1 group activates D-myo-Inositol 1,4,5-trisphosphate and Diacylglycerol.
* Diacylglycerol activates PRKCA/PRKCB/PRKCG.
* 100080691 [GNAQ]/100080718 [GNAQ] activates PLCB1 group.
* GNA12/GNA13/100078905 [GNA13] activates RHOA/100079193 [RHOA].
* RHOA/100079193 [RHOA] activates ROCK2/ROCK1.
* ROCK2/ROCK1 activates PTEN and NFKB1/RELA/100081469 [NFKB1].
* S1PR1 activates GNAI1/GNAI2/GNAI3.
* S1PR5 activates GNAI1/GNAI2/GNAI3 and GNA12/GNA13/100078905 [GNA13].
* S1PR4 activates GNAI1/GNAI2/GNAI3 and GNA12/GNA13/100078905 [GNA13].

## Genes
* SPTLC3 (100078603): serine palmitoyltransferase, long chain base subunit 3 [K00654; EC 2.3.1.50]
* SPTLC2 (103168431): serine palmitoyltransferase 2 [K00654; EC 2.3.1.50]
* PIK3CA (100073788): phosphatidylinositol-4 [K00922; EC 2.7.1.153]
* PIK3CD (100074273): phosphatidylinositol 4,5-bisphosphate 3-kinase catalytic subunit delta isoform isoform X1 [K00922; EC 2.7.1.153]
* PIK3CG (100078046): phosphatidylinositol-4 [K00922; EC 2.7.1.153]
* PIK3CB (100086270): phosphatidylinositol-4,5-bisphosphate 3-kinase, catalytic subunit beta [K00922; EC 2.7.1.153]
* PTEN (100074365): phosphatidylinositol-3 [K01110; EC 3.1.3.16, 3.1.3.48, 3.1.3.67]
* PLD1 (100083157): phospholipase D1-like [K01115; EC 3.1.4.4]
* PLD2 (103169305): phospholipase D2 [K01115; EC 3.1.4.4]
* CTSD (100090301): cathepsin D-like [K01379; EC 3.4.23.5]
* 100075240: alkaline ceramidase 2-like [K01441; EC 3.5.1.23]
* ACER2 (100090760): alkaline ceramidase 2-like [K01441; EC 3.5.1.23]
* ACER1 (103170972): alkaline ceramidase 1 [K01441; EC 3.5.1.23]
* SGPL1 (100077675): sphingosine-1-phosphate lyase 1 [K01634; EC 4.1.2.27]
* BAX (114814649): apoptosis regulator BAX isoform X1 [K02159]
* BCL2 (114807635): apoptosis regulator Bcl-2 [K02161]
* 100081469: nuclear factor NF-kappa-B p105 subunit-like [K02580]
* NFKB1 (100083819): nuclear factor NF-kappa-B p105 subunit-like [K02580]
* PIK3R2 (100080187): phosphoinositide-3-kinase, regulatory subunit 2 (beta) [K02649]
* PIK3R3 (100082075): phosphatidylinositol 3-kinase regulatory subunit gamma-like [K02649]
* PIK3R5 (100084050): phosphoinositide 3-kinase regulatory subunit 5-like [K02649]
* 100084726: phosphatidylinositol 3-kinase regulatory subunit alpha-like [K02649]
* PIK3R1 (103167126): phosphatidylinositol 3-kinase regulatory subunit alpha [K02649]
* PRKCA (100079107): protein kinase C alpha type-like [K02677; EC 2.7.11.13]
* HRAS (114809992): GTPase HRas [K02833]
* TNF (100085643): tumor necrosis factor-like [K03156]
* TNFRSF1A (100085735): tumor necrosis factor receptor superfamily member 1A isoform X1 [K03158]
* TRADD (100079508): tumor necrosis factor receptor type 1-associated DEATH domain protein-like [K03171]
* 100681066: TNF receptor-associated factor 2-like [K03173; EC 2.3.2.27]
* TRAF2 (100681935): TNF receptor-associated factor 2 isoform X1 [K03173; EC 2.3.2.27]
* PPP2R1A (100075412): serine/threonine-protein phosphatase 2A 65 kDa regulatory subunit A alpha isoform-like [K03456]
* PPP2R1B (100090340): serine/threonine-protein phosphatase 2A 65 kDa regulatory subunit A beta isoform-like [K03456]
* KNG1 (100680799): kininogen-1-like [K03898]
* BDKRB2 (100081132): B2 bradykinin receptor-like [K03916]
* 100681636: adenosine receptor A1-like [K04265]
* ADORA1 (107547061): adenosine receptor A1 [K04265]
* ADORA3 (100087937): adenosine receptor A3-like [K04268]
* S1PR1 (100091285): sphingosine 1-phosphate receptor 1-like [K04288]
* S1PR2 (100080873): sphingosine 1-phosphate receptor 2-like [K04292]
* S1PR4 (100090412): sphingosine 1-phosphate receptor 4-like [K04293]
* S1PR5 (103165029): sphingosine 1-phosphate receptor 5 [K04295]
* GNA12 (100082592): guanine nucleotide-binding protein subunit alpha-12-like [K04346]
* PPP2R2D (100082907): serine/threonine-protein phosphatase 2A 55 kDa regulatory subunit B delta isoform-like [K04354]
* PPP2R2A (100089094): serine/threonine-protein phosphatase 2A 55 kDa regulatory subunit B alpha isoform-like [K04354]
* PPP2R2B (100089164): serine/threonine-protein phosphatase 2A 55 kDa regulatory subunit B beta isoform-like [K04354]
* PPP2R2C (100682117): protein phosphatase 2, regulatory subunit B, gamma isoform X1 [K04354]
* RAF1 (100089456): RAF proto-oncogene serine/threonine-protein kinase-like [K04366; EC 2.7.11.1]
* MAP2K1 (100080362): dual specificity mitogen-activated protein kinase kinase 1-like [K04368; EC 2.7.12.2]
* MAP2K2 (100087942): dual specificity mitogen-activated protein kinase kinase 2-like [K04369; EC 2.7.12.2]
* MAPK1 (100085480): mitogen-activated protein kinase 1-like [K04371; EC 2.7.11.24]
* MAPK3 (100086487): mitogen-activated protein kinase 3 [K04371; EC 2.7.11.24]
* PPP2CA (100082155): serine/threonine-protein phosphatase 2A catalytic subunit alpha isoform-like [K04382; EC 3.1.3.16]
* PPP2CB (100082697): serine/threonine-protein phosphatase 2A catalytic subunit alpha isoform-like [K04382; EC 3.1.3.16]
* RAC1 (100076220): ras-related C3 botulinum toxin substrate 1-like [K04392]
* MAP3K5 (100081079): mitogen-activated protein kinase kinase kinase 5 [K04426; EC 2.7.11.25]
* MAPK9 (100073424): mitogen-activated protein kinase 9 [K04440; EC 2.7.11.24]
* MAPK8 (100076033): mitogen-activated protein kinase 8 [K04440; EC 2.7.11.24]
* MAPK10 (100082590): uncharacterized LOC100082590 [K04440; EC 2.7.11.24]
* MAPK13 (100078507): mitogen-activated protein kinase 13-like [K04441; EC 2.7.11.24]
* MAPK11 (100091330): mitogen-activated protein kinase 11-like [K04441; EC 2.7.11.24]
* MAPK14 (100092264): mitogen-activated protein kinase 14 isoform X1 [K04441; EC 2.7.11.24]
* MAPK12 (100093026): mitogen-activated protein kinase 12-like [K04441; EC 2.7.11.24]
* TP53 (100092821): cellular tumor antigen p53 [K04451]
* AKT1 (100081473): RAC-alpha serine/threonine-protein kinase-like [K04456; EC 2.7.11.1]
* AKT3 (100083320): RAC-gamma serine/threonine-protein kinase-like [K04456; EC 2.7.11.1]
* AKT2 (100090267): RAC-beta serine/threonine-protein kinase isoform X2 [K04456; EC 2.7.11.1]
* RHOA (100073519): transforming protein RhoA-like [K04513]
* 100079193: transforming protein RhoA-like [K04513]
* ROCK2 (100073941): rho-associated protein kinase 2-like [K04514, K17388; EC 2.7.11.39, 2.7.11.39]
* ROCK1 (100079648): rho-associated protein kinase 1 [K04514; EC 2.7.11.39]
* GNAI1 (100075665): guanine nucleotide-binding protein G(i) subunit alpha-1-like [K04630]
* GNAI2 (100077742): guanine nucleotide-binding protein G(i) subunit alpha-2 isoform X1 [K04630]
* GNAI3 (100089995): guanine nucleotide-binding protein G(k) subunit alpha-like [K04630]
* 100080691: guanine nucleotide-binding protein G(q) subunit alpha-like [K04634]
* 100080718: guanine nucleotide-binding protein G(q) subunit alpha-like [K04634]
* 100078905: guanine nucleotide-binding protein subunit alpha-13-like [K04639]
* GNA13 (103166871): guanine nucleotide-binding protein subunit alpha-13 isoform X1 [K04639]
* CERS1 (100078502): LAG1 longevity assurance homolog 1-like [K04710; EC 2.3.1.299]
* CERS6 (100083235): LAG1 longevity assurance homolog 6-like [K04710, K23727; EC 2.3.1.299, 2.3.1.291]
* CERS4 (100090289): LAG1 longevity assurance homolog 4-like [K04710, K24621; EC 2.3.1.299, 2.3.1.297]
* CERS3 (100090484): LAG1 longevity assurance homolog 3-like [K04710, K24622; EC 2.3.1.299, 2.3.1.297, 2.3.1.298]
* DEGS2 (100079563): sphingolipid delta(4)-desaturase/C4-hydroxylase DES2-like [K04712; EC 1.14.19.17, 1.14.18.5]
* DEGS1 (100081682): sphingolipid delta(4)-desaturase DES1-like [K04712; EC 1.14.19.17, 1.14.18.5]
* 100088407: sphingolipid delta(4)-desaturase/C4-hydroxylase DES2-like [K04712; EC 1.14.19.17, 1.14.18.5]
* 100074998: phosphatidylcholine:ceramide cholinephosphotransferase 1-like [K04714; EC 2.7.8.27, 2.7.8.48, 3.1.4.62]
* SGMS2 (100079264): sphingomyelin synthase 2 [K04714; EC 2.7.8.27, 2.7.8.48, 3.1.4.62]
* SGMS1 (100088367): phosphatidylcholine:ceramide cholinephosphotransferase 1 [K04714; EC 2.7.8.27, 2.7.8.48, 3.1.4.62]
* SGPP1 (100080900): sphingosine-1-phosphate phosphatase 1-like [K04716; EC 3.1.3.114]
* SGPP2 (100074162): sphingosine-1-phosphate phosphatase 2-like [K04717; EC 3.1.3.114]
* SPHK1 (100076678): sphingosine kinase 1-like [K04718; EC 2.7.1.91]
* SPHK2 (100087297): sphingosine kinase 2-like [K04718; EC 2.7.1.91]
* BID (100088569): uncharacterized LOC100088569 [K04726]
* RELA (100074633): transcription factor p65-like [K04735]
* ABCC1 (100087202): multidrug resistance-associated protein 1-like [K05665; EC 7.6.2.3]
* FYN (100073798): tyrosine-protein kinase Fyn-like [K05703; EC 2.7.10.2]
* PLCB1 (100078508): 1-phosphatidylinositol-4 [K05858; EC 3.1.4.11]
* PLCB3 (100081349): 1-phosphatidylinositol 4,5-bisphosphate phosphodiesterase beta-3 [K05858; EC 3.1.4.11]
* PLCB4 (100084272): 1-phosphatidylinositol 4,5-bisphosphate phosphodiesterase beta-4 isoform X1 [K05858; EC 3.1.4.11]
* PLCB2 (100086536): 1-phosphatidylinositol 4,5-bisphosphate phosphodiesterase beta-2 [K05858; EC 3.1.4.11]
* PDPK1 (100089083): 3-phosphoinositide-dependent protein kinase 1-like [K06276; EC 2.7.11.1]
* KRAS (100085430): GTPase KRas-like [K07827]
* NRAS (100074671): GTPase NRas [K07828]
* RAC2 (100092844): ras-related C3 botulinum toxin substrate 2-like [K07860]
* RAC3 (114808823): ras-related C3 botulinum toxin substrate 3 [K07861]
* FCER1G (100085707): uncharacterized LOC100085707 [K07983]
* GAB2 (100079362): GRB2-associated-binding protein 2 [K08091]
* 100074212: serine/threonine-protein phosphatase 2A regulatory subunit B'' subunit beta-like [K11583]
* PPP2R3C (100081222): serine/threonine-protein phosphatase 2A regulatory subunit B'' subunit gamma-like [K11583]
* PPP2R3A (100088744): protein phosphatase 2, regulatory subunit B'', alpha [K11583]
* PPP2R3A (100680948): serine/threonine-protein phosphatase 2A regulatory subunit B'' subunit alpha isoform X1 [K11583]
* PPP2R3B (120638867): serine/threonine-protein phosphatase 2A regulatory subunit B'' subunit beta isoform X1 [K11583]
* PPP2R5D (100077457): protein phosphatase 2, regulatory subunit B', delta [K11584]
* PPP2R5A (100078692): protein phosphatase 2, regulatory subunit B', alpha [K11584]
* PPP2R5E (100078965): protein phosphatase 2, regulatory subunit B', epsilon isoform [K11584]
* PPP2R5C (100079597): serine/threonine-protein phosphatase 2A 56 kDa regulatory subunit gamma isoform-like [K11584]
* PPP2R5B (114810293): serine/threonine-protein phosphatase 2A 56 kDa regulatory subunit beta isoform [K11584]
* ASAH1 (100093499): acid ceramidase-like [K12348; EC 3.5.1.23]
* ASAH2 (100075060): N-acylsphingosine amidohydrolase (non-lysosomal ceramidase) 2 [K12349; EC 3.5.1.23]
* 100091167: sphingomyelin phosphodiesterase-like [K12350; EC 3.1.4.12]
* SMPD1 (103166989): sphingomyelin phosphodiesterase [K12350; EC 3.1.4.12]
* SMPD2 (107547245): sphingomyelin phosphodiesterase 2 [K12351; EC 3.1.4.12]
* NOS3 (100091599): nitric oxide synthase 3 (endothelial cell) [K13242; EC 1.14.13.39]
* PRKCE (103168168): protein kinase C epsilon type isoform X1 [K18050; EC 2.7.11.13]
* PRKCZ (100089779): protein kinase C zeta type-like [K18952; EC 2.7.11.13]
* NSMAF (100082978): factor associated with neutral sphingomyelinase activation [K18953]
* PRKCB (100074181): protein kinase C beta type isoform X1 [K19662; EC 2.7.11.13]
* PRKCG (100085442): protein kinase C gamma type [K19663; EC 2.7.11.13]
* CERS5 (114814501): ceramide synthase 5 isoform X1 [K23727; EC 2.3.1.291]
* CERS2 (100091312): ceramide synthase 2 [K24621; EC 2.3.1.297]
* SPTSSB (103166750): serine palmitoyltransferase small subunit [K26384]
* SPTSSA (114816667): serine palmitoyltransferase small subunit [K26384]
